# Protein modification > phosphorylation > TKL protein kinase superfamily > LRR-X protein kinase families

Organism: Allium sativum
Source: MapMan bin assignment (PLAZA 5.0)

Protein modification > phosphorylation > TKL protein kinase superfamily > LRR-X protein kinase families > protein kinase (LRR-Xa) (3):
Asa0G05685, Asa1G04853, Asa5G06119

Protein modification > phosphorylation > TKL protein kinase superfamily > LRR-X protein kinase families > protein kinase (LRR-Xb) (11):
Asa0G00093, Asa1G00720, Asa2G07054, Asa3G02479, Asa4G01580, Asa4G01781, Asa4G03097, Asa5G00272, Asa5G00273, Asa5G01300, Asa8G04612

Protein modification > phosphorylation > TKL protein kinase superfamily > LRR-X protein kinase families > protein kinase (LRR-Xc) (1):
- Asa2G04637

Identifier: 18.4.1.10
Parent bin: Protein modification > phosphorylation > TKL protein kinase superfamily
Child terms with annotated genes: Protein modification > phosphorylation > TKL protein kinase superfamily > LRR-X protein kinase families > protein kinase (LRR-Xa) (3); Protein modification > phosphorylation > TKL protein kinase superfamily > LRR-X protein kinase families > protein kinase (LRR-Xb) (11); Protein modification > phosphorylation > TKL protein kinase superfamily > LRR-X protein kinase families > protein kinase (LRR-Xc) (1)
